# Vesicle trafficking > post-Golgi trafficking > vesicle tethering > HOPS/CORVET tethering complexes > HOPS-specific component VPS39

Organism: Brassica napus
Source: MapMan bin assignment (PLAZA 5.0)

Genes assigned to this bin (4):
A03p64370 A08p22280 C03p80030 C07p61810

Identifier: 22.3.4.9.5
Parent bin: Vesicle trafficking > post-Golgi trafficking > vesicle tethering > HOPS/CORVET tethering complexes
